One subsystem of AGORA2 Mageeibacillus indolicus UPII9 5, a genome-scale metabolic model of Mageeibacillus indolicus UPII9 5, version 2.01: 12 reactions and 12 genes.
Reactions are grouped by the subsystem they have in other AGORA2 strains.

reaction | equation | compartment | EC | gene rule | PMID
acetaldehyde dehydrogenase (acetylating) | Acetaldehyde + CoA + NAD+ <=> Acetyl-CoA + H+ + NADH | cytoplasm | 1.2.1.10 | HMPREF0868_RS00175 or HMPREF0868_RS05630 | -
Pyruvate-flavodoxin oxidoreductase (EC 1.2.7.-) | Acetyl-CoA + CO2 + Reduced ferredoxin <=> CoA + Oxidized ferredoxin + H+ + Pyruvate | cytoplasm | 1.2.7.1 | HMPREF0868_RS05295 | -
pyruvate formate lyase | CoA + Pyruvate => Acetyl-CoA + Formate | cytoplasm | 2.3.1.54 | HMPREF0868_RS03945 or HMPREF0868_RS03950 | -
phosphotransacetylase | Acetyl-CoA + phosphate <=> Acetyl phosphate + CoA | cytoplasm | 2.3.1.8 | HMPREF0868_RS01940 | -
acetate kinase | Acetate + ATP <=> Acetyl phosphate + ADP | cytoplasm | 2.7.2.1 | HMPREF0868_RS01945 | -
alcohol dehydrogenase (glycerol) | D-Glyceraldehyde + H+ + NADH <=> Glycerol + NAD+ | cytoplasm | 1.1.1.1 | HMPREF0868_RS05630 or HMPREF0868_RS00175 | -
Dihydroxyacetone phosphotransferase | glycerone + Phosphoenolpyruvate => Dihydroxyacetone phosphate + Pyruvate | cytoplasm | 2.7.1.121 | HMPREF0868_RS02810 or HMPREF0868_RS02805 | -
Methylglyoxal Synthase | Dihydroxyacetone phosphate => methylglyoxal + phosphate | cytoplasm | 4.2.3.3 | HMPREF0868_RS02980 | -
L-Lactate dehydrogenase, irreversible | 2 Ferricytochrome c + L-lactate => 2 Ferrocytochrome C + 2 H+ + Pyruvate | cytoplasm | - | HMPREF0868_RS07125 | -
L-Lactate dehydrogenase (ubiquinone) | L-lactate + Ubiquinone-8 => Pyruvate + Ubiquinol-8 | cytoplasm | 1.1.2.3 | HMPREF0868_RS07125 | -
L-Lactate dehydrogenase (menaquinone) | L-lactate + Menaquinone 8 => Menaquinol 8 + Pyruvate | cytoplasm | 1.1.2.3 | HMPREF0868_RS07125 | -
Malic Enzyme (NADP) | L-malate + NADP+ => CO2 + NADPH + Pyruvate | cytoplasm | 1.1.1.40 | HMPREF0868_RS04635 | -

Subsystem: Pyruvate metabolism